Pyridoxal 5'-phosphate salvage in Congregibacter litoralis KT71

Class: Cofactor metabolism. Proteins placed by automatic annotation (unreviewed entries).

Sub-pathway: pyridoxal 5'-phosphate from pyridoxine 5'-phosphate
Step 1 of 1: pyridoxal 5'-phosphate synthase (EC 1.4.3.5). Genes: pdxH (KT71_01790, A4A6M2)
  pyridoxine 5'-phosphate + O2 = pyridoxal 5'-phosphate + H2O2 [RHEA:15149]
  pyridoxamine 5'-phosphate + O2 + H2O = pyridoxal 5'-phosphate + H2O2 + NH4(+) [RHEA:15817]
